# Taurine and hypotaurine metabolism - Pyxicephalus adspersus (African bullfrog)
KEGG pathway pads00430
Organism: Pyxicephalus adspersus (African bullfrog) (Eukaryotes > Animals > Amphibians > Anura)
Projected from a reference pathway through KEGG orthologs, so not all of it need apply to this organism.
Only part of this genome's gene assignments is listed here.
Class: Metabolism > Metabolism of other amino acids

Reactions:
* L-Cysteine => 3-Sulfino-L-alanine. L-Cysteine + Oxygen <=> 3-Sulfino-L-alanine (R00893, EC 1.13.11.20). Catalysed by cysteine dioxygenase: CDO1 (140334003).
* L-Cysteate => Taurine. L-Cysteate <=> Taurine + CO2 (R01682, EC 4.1.1.15). Catalysed by glutamate decarboxylase: GAD2 (140331577), 140332023, GAD1 (140335585).
* Taurine => 5-L-Glutamyl-taurine. (5-L-Glutamyl)-peptide + Taurine <=> Peptide + 5-L-Glutamyl-taurine (R01687, EC 2.3.2.2). Catalysed by gamma-glutamyltranspeptidase / glutathione hydrolase: GGT7 (140325711), 140328357, GGT6 (140332372); gamma-glutamyltranspeptidase / glutathione hydrolase / leukotriene-C4 hydrolase: GGT1 (140333710), GGT5 (140333714).
* 3-Sulfino-L-alanine => Hypotaurine. 3-Sulfino-L-alanine <=> Hypotaurine + CO2 (R02466, EC 4.1.1.15). Catalysed by glutamate decarboxylase: GAD2, 140332023, GAD1.
* Cysteamine => Hypotaurine. Cysteamine + Oxygen <=> Hypotaurine (R02467, EC 1.13.11.19). Catalysed by cysteamine dioxygenase: ADO (140339224).
